Pathway: Nitrogen metabolism - Agromyces larvae
KEGG pathway alav00910
Organism: Agromyces larvae (Prokaryotes > Bacteria > Actinomycetota > Agromyces)
Derived from the reference map by orthology, which does not show that the pathway is active here.
Class: Metabolism > Energy metabolism

[Dissimilatory nitrate reduction, nitrate => ammonia (module M00530, complete in this genome)]
1. Nitrate => Nitrite. Nitrite + Acceptor + H2O <=> Nitrate + Reduced acceptor (R00798, EC 1.7.99.-). Catalysed by assimilatory nitrate reductase electron transfer subunit: MTO99_06305; nitrate reductase / nitrite oxidoreductase, alpha subunit: MTO99_18330; nitrate reductase / nitrite oxidoreductase, beta subunit: narH (MTO99_18325); assimilatory nitrate reductase catalytic subunit: MTO99_06300; nitrate reductase gamma subunit: narI (MTO99_18315). Alternatively: Nitrate + Hydroquinone <=> Nitrite + Quinone + H2O (R09497, EC 1.7.5.1). Catalysed by nitrate reductase / nitrite oxidoreductase, alpha subunit: MTO99_18330; nitrate reductase / nitrite oxidoreductase, beta subunit: narH; nitrate reductase gamma subunit: narI.
2. Nitrite => Ammonia. Ammonia + 3 NAD+ + 2 H2O <=> Nitrite + 3 NADH + 3 H+ (R00787, EC 1.7.1.15). Catalysed by nitrite reductase (NADH) large subunit: nirB (MTO99_06280); nitrite reductase (NADH) small subunit: nirD (MTO99_06275).

[Further reactions]
Ammonia => L-Glutamine. ATP + L-Glutamate + Ammonia <=> ADP + Orthophosphate + L-Glutamine (R00253, EC 6.3.1.2). Catalysed by glutamine synthetase: MTO99_04370, glnA (MTO99_04380).
L-Glutamate <=> Ammonia. L-Glutamate + NADP+ + H2O <=> 2-Oxoglutarate + Ammonia + NADPH + H+ (R00248, EC 1.4.1.13, 1.4.1.4). Catalysed by glutamate dehydrogenase (NADP+): gdhA (MTO99_15935); glutamate synthase (NADPH) large chain: gltB (MTO99_05300); glutamate synthase (NADPH) small chain: MTO99_05295.
L-Glutamine => L-Glutamate. 2 L-Glutamate + NADP+ <=> L-Glutamine + 2-Oxoglutarate + NADPH + H+ (R00114, EC 1.4.1.13). Catalysed by glutamate synthase (NADPH) large chain: gltB; glutamate synthase (NADPH) small chain: MTO99_05295.
CO2 => HCO3-. HCO3- + H+ <=> CO2 + H2O (R10092, EC 4.2.1.1). Catalysed by carbonic anhydrase: MTO99_08070, MTO99_11735.
2-Nitropropane => Nitrite. Ethylnitronate + Oxygen + Reduced FMN <=> Acetaldehyde + Nitrite + FMN + H2O (R00025, EC 1.13.12.16). Catalysed by nitronate monooxygenase: MTO99_15060.

[Other genes on the map]
MTO99_06295: MFS transporter [K02575]
MTO99_18310: NarK/NasA family nitrate transporter [K02575]

[Modules complete in this genome]
Dissimilatory nitrate reduction, nitrate => ammonia (M00530)
